Molybdopterin biosynthesis in Streptomyces spectabilis

Class: Cofactor biosynthesis. Proteins placed by automatic annotation (unreviewed entries).

Member: molybdopterin molybdotransferase (EC 2.10.1.1). Genes: FHS40_006959 (A0A5P2XDC1), FHS40_002921 (A0A7W8EUJ0)
  adenylyl-molybdopterin + molybdate = Mo-molybdopterin + AMP + H(+) [RHEA:35047]
Member: GTP 3',8-cyclase (EC 4.1.99.22). Genes: moaA (FHS40_007619, A0A7W8B1Y5)
  GTP + AH2 + S-adenosyl-L-methionine = (8S)-3',8-cyclo-7,8-dihydroguanosine 5'-triphosphate + 5'-deoxyadenosine + L-methionine + A + H(+) [RHEA:49576]
Member: cyclic pyranopterin monophosphate synthase (EC 4.6.1.17). Genes: moaC (FHS40_006958, A0A516R8S1)
  (8S)-3',8-cyclo-7,8-dihydroguanosine 5'-triphosphate = cyclic pyranopterin phosphate + diphosphate [RHEA:49580]
Other members. Genes: FHS40_006957 (A0A5P2XA11)
